Organism: Vanilla planifolia
Source: MapMan bin assignment (PLAZA 5.0)

Genes assigned to this bin (3):
- HPP92_007809
- HPP92_013952
- HPP92_025830

MapMan bin: Chromatin organisation > post-translational histone modification > histone lysine methylation > class-V histone methyltransferase (Suvar)
Identifier: 12.3.3.6
Parent bin: Chromatin organisation > post-translational histone modification > histone lysine methylation
